Methylglyoxal degradation in Malurus elegans

Class: Secondary metabolite metabolism. Proteins placed by automatic annotation (unreviewed entries).

Sub-pathway: (R)-lactate from methylglyoxal
Step 1 of 2: lactoylglutathione lyase (EC 4.4.1.5). Genes: Glo1 (MALELE_R02127, A0A7K6H0K2)
  (R)-S-lactoylglutathione = methylglyoxal + glutathione [RHEA:19069]
